MapMan bin: Vesicle trafficking > endocytic trafficking > ESCRT-mediated sorting > VPS4-VTA1 ESCRT-disassembly complex > regulatory component VTA1/LIP5
Species: Glycine max
Database: MapMan bin assignment (MapMan store resource 533)
Identifier: 22.3.1.4.2
Parent bin: Vesicle trafficking > endocytic trafficking > ESCRT-mediated sorting > VPS4-VTA1 ESCRT-disassembly complex

Genes assigned to this bin (2):
- LOC100783739 (protein HOMOLOG OF MAMMALIAN LYST-INTERACTING PROTEIN 5)
- LOC100806599 (protein HOMOLOG OF MAMMALIAN LYST-INTERACTING PROTEIN 5)
